A KEGG organism pathway
Organism: Paramuribaculum intestinale (Prokaryotes > Bacteria > Bacteroidota > Paramuribaculum)
Derived from the reference map by orthology, which does not show that the pathway is active here.
Only part of this genome's gene assignments is listed here.

## Reactions
  UDP-glucose <=> UDP-glucuronate. UDP-glucose + H2O + 2 NAD+ <=> UDP-glucuronate + 2 NADH + 2 H+ (R00286, EC 1.1.1.22). Catalysed by UDPglucose 6-dehydrogenase: NF347_00835.
  L-Xylulose <=> L-Xylulose 1-phosphate. ATP + L-Xylulose <=> ADP + L-Xylulose 1-phosphate (R01902, EC 2.7.1.5). Catalysed by rhamnulokinase: NF347_00020.
  D-Ribulose 5-phosphate <=> D-Xylulose 5-phosphate (R01529, EC 5.1.3.1). Catalysed by ribulose-phosphate 3-epimerase: rpe (NF347_05850).
  D-Arabinose <=> D-Ribulose (R01577, EC 5.3.1.3). Catalysed by L-fucose/D-arabinose isomerase: fucI (NF347_00030).

The pathway described above: Pentose and glucuronate interconversions - Paramuribaculum intestinale
KEGG pathway pii00040
Class: Metabolism > Carbohydrate metabolism
